# Streptomyces durmitorensis MS405

Carbohydrate-active enzymes of this genome, by CAZy family (locus or protein name [GenBank protein]).
Taxonomy ID: 319947
Lineage: cellular organisms; Bacteria; Bacillati; Actinomycetota; Actinomycetes; Kitasatosporales; Streptomycetaceae; Streptomyces
Glycoside Hydrolases (GH) in 164 proteins; GlycosylTransferases (GT) in 71 proteins; Polysaccharide Lyases (PL) in 16 proteins; Carbohydrate Esterases (CE) in 14 proteins; Auxiliary Activitys (AA) in 5 proteins; Carbohydrate-Binding Modules (CBM) in 44 proteins

GH1
  M4V62_16195 [UQT56513.1]
  M4V62_38790 [UQT60546.1]
  M4V62_26890 [UQT58410.1]
  M4V62_09515 (fragment) [UQT55316.1]
  M4V62_28125 [UQT58629.1]
  M4V62_00360 [UQT53657.1]
GH2
  M4V62_05860 [UQT61390.1]
  M4V62_10700 [UQT55520.1]
GH3
  M4V62_15415 [UQT56373.1]
  M4V62_37535 [UQT60310.1]
  M4V62_37630 [UQT60329.1]
  M4V62_41420 [UQT61020.1]
  M4V62_09540 [UQT55320.1]
  M4V62_28860 [UQT58749.1]
  M4V62_27080 [UQT58444.1]
  M4V62_06195 [UQT54715.1]
  M4V62_08300 (fragment) [UQT55095.1]
GH3+CBM6
  M4V62_37470 [UQT61864.1]
GH4
  M4V62_38290 [UQT60451.1]
  M4V62_27410 [UQT58506.1]
  M4V62_08325 [UQT55099.1]
GH5
  M4V62_37310 [UQT60272.1]
  M4V62_37540 [UQT60311.1]
  M4V62_05750 [UQT54642.1]
GH6
  M4V62_37305 [UQT60271.1]
  M4V62_34830 [UQT61830.1]
  M4V62_31315 [UQT59195.1]
  M4V62_14640 [UQT56230.1]
  M4V62_26630 [UQT58365.1]
GH12
  M4V62_37445 [UQT60296.1]
GH13
  M4V62_41985 (TreS) [UQT61125.1]
  M4V62_10935 (TreY) [UQT55566.1]
  M4V62_14390 (TreS) [UQT56188.1]
  M4V62_40880 [UQT60925.1]
  M4V62_14385 [UQT56187.1]
  M4V62_41980 [UQT61124.1]
  M4V62_29900 [UQT61766.1]
  M4V62_38485 [UQT60488.1]
  M4V62_40760 [UQT60903.1]
  M4V62_03070 [UQT54142.1]
  M4V62_02740 [UQT54081.1]
GH15
  M4V62_32675 [UQT59439.1]
  M4V62_36080 [UQT60041.1]
GH16
  M4V62_05490 [UQT54594.1]
  M4V62_02280 [UQT53996.1]
  M4V62_04235 [UQT54356.1]
GH18
  M4V62_13020 [UQT55948.1]
  M4V62_16740 [UQT56611.1]
  M4V62_03415 [UQT61364.1]
  M4V62_34950 [UQT59842.1]
  M4V62_38195 [UQT60433.1]
  M4V62_26870 [UQT58406.1]
  M4V62_05400 [UQT54578.1]
  M4V62_08765 [UQT55181.1]
GH19
  M4V62_37820 [UQT60363.1]
  M4V62_22210 [UQT57596.1]
GH20
  M4V62_26960 [UQT58422.1]
  M4V62_26075 [UQT58271.1]
  M4V62_17450 [UQT61564.1]
  M4V62_30095 [UQT58962.1]
  M4V62_05790 [UQT61388.1]
GH23
  M4V62_22835 [UQT57700.1]
GH25
  M4V62_40115 [UQT60780.1]
  M4V62_32225 [UQT59359.1]
  M4V62_15145 [UQT56326.1]
  M4V62_14270 [UQT56167.1]
GH27+CBM51
  M4V62_36785 [UQT60172.1]
GH29
  M4V62_39305 [UQT60638.1]
  M4V62_10105 [UQT55418.1]
  M4V62_05785 [UQT54647.1]
  M4V62_02135 [UQT53970.1]
GH30+CBM13
  M4V62_37705 (fragment) [UQT60341.1]
GH31
  M4V62_37475 (YicI) [UQT60300.1]
  M4V62_35195 [UQT59886.1]
  M4V62_00385 (YicI) [UQT53660.1]
GH31+CBM51
  M4V62_33545 [UQT59593.1]
GH33
  M4V62_29680 [UQT58886.1]
  M4V62_08710 [UQT55171.1]
GH35
  M4V62_31085 [UQT59152.1]
GH36
  M4V62_41160 [UQT60974.1]
  M4V62_07565 [UQT54963.1]
GH38
  M4V62_10565 [UQT55496.1]
  M4V62_05745 [UQT54641.1]
GH39
  M4V62_33040 [UQT59504.1]
GH42
  M4V62_28195 [UQT58639.1]
  M4V62_37160 [UQT60244.1]
  M4V62_37710 [UQT60342.1]
GH43
  M4V62_37300 [UQT60270.1]
  M4V62_37125 [UQT60237.1]
GH43+CBM13
  M4V62_25925 [UQT58242.1]
GH43+CBM91
  M4V62_37380 [UQT60284.1]
GH46
  M4V62_31025 [UQT59141.1]
  M4V62_10175 [UQT55431.1]
GH51
  M4V62_37240 [UQT60258.1]
  M4V62_37290 [UQT60268.1]
  M4V62_02495 [UQT54034.1]
GH55
  M4V62_11775 [UQT55720.1]
GH62
  M4V62_37635 [UQT60330.1]
GH63
  M4V62_28385 [UQT61729.1]
GH64
  M4V62_07935 [UQT55029.1]
GH65
  M4V62_39635 [UQT60701.1]
GH65+CBM32
  M4V62_40665 [UQT60884.1]
GH74
  M4V62_37320 [UQT61862.1]
GH75
  M4V62_37585 [UQT60320.1]
GH77
  M4V62_27460 (MalQ) [UQT61709.1]
GH78
  M4V62_39355 [UQT60647.1]
GH84
  M4V62_08360 [UQT55106.1]
GH84+CBM32
  M4V62_27450 [UQT61708.1]
GH87+CBM32
  M4V62_02735 [UQT61353.1]
GH89
  M4V62_10170 [UQT55430.1]
GH89+CBM108
  M4V62_29940 [UQT58931.1]
GH92
  M4V62_05835 [UQT54654.1]
GH93
  M4V62_02490 [UQT54033.1]
GH95
  M4V62_41195 [UQT60979.1]
  M4V62_38075 [UQT60412.1]
  M4V62_10595 [UQT55502.1]
GH99
  M4V62_42105 [UQT61916.1]
GH101
  M4V62_31080 [UQT59151.1]
GH109
  M4V62_40440 [UQT60841.1]
GH114
  M4V62_38280 [UQT60449.1]
  M4V62_06340 [UQT61397.1]
  M4V62_38315 [UQT60456.1]
GH127
  M4V62_37220 [UQT60254.1]
GH129
  M4V62_06450 [UQT54760.1]
GH135
  M4V62_06345 [UQT54741.1]
GH136
  M4V62_36095 [UQT60044.1]
GH141+CBM47
  M4V62_07485 [UQT61412.1]
GH154
  M4V62_38560 [UQT60502.1]
  M4V62_07510 [UQT54954.1]
GH158+CBM32
  M4V62_41415 [UQT61019.1]
GH171
  M4V62_33330 [UQT59555.1]
GH176
  M4V62_12335 [UQT61481.1]
  M4V62_28380 [UQT58673.1]
GH178
  M4V62_29295 [UQT58824.1]
GH184
  M4V62_15965 [UQT56472.1]
  M4V62_39230 [UQT60623.1]
GH193
  M4V62_16200 [UQT56514.1]
GHnc
  M4V62_32490 (fragment) [UQT59409.1]
  M4V62_24790 [UQT61662.1]
  M4V62_29210 [UQT58808.1]
  M4V62_16335 [UQT56540.1]
  M4V62_40875 [UQT60924.1]
  M4V62_15750 [UQT56432.1]
  M4V62_31205 [UQT59175.1]
  M4V62_01220 [UQT53802.1]
GHnc+CBM50
  M4V62_25065 [UQT58094.1]
  M4V62_32795 [UQT59459.1]
  M4V62_32800 [UQT59460.1]
  M4V62_25060 [UQT58093.1]
  M4V62_05915 [UQT54668.1]
GT1
  M4V62_28070 [UQT58619.1]
  M4V62_38570 [UQT60504.1]
  M4V62_10855 (MgT) [UQT55551.1]
  M4V62_01020 [UQT53769.1]
GT2
  M4V62_25695 [UQT58206.1]
  M4V62_28685 [UQT58722.1]
  M4V62_25810 [UQT58223.1]
  M4V62_25745 [UQT58215.1]
  M4V62_36115 [UQT60048.1]
  M4V62_14650 [UQT56232.1]
  M4V62_25440 [UQT58160.1]
  M4V62_17355 [UQT56722.1]
  M4V62_20655 [UQT57318.1]
  M4V62_10360 [UQT55460.1]
  M4V62_34990 [UQT59849.1]
  M4V62_25730 [UQT58212.1]
  M4V62_20545 [UQT57296.1]
  M4V62_21395 [UQT57456.1]
  M4V62_22240 [UQT57602.1]
  M4V62_33060 [UQT59506.1]
  M4V62_26640 [UQT58367.1]
  M4V62_25740 [UQT58214.1]
  M4V62_37060 [UQT60224.1]
  M4V62_25790 [UQT58219.1]
  M4V62_07205 [UQT54900.1]
  M4V62_06555 [UQT54781.1]
GT4
  M4V62_15765 [UQT56435.1]
  M4V62_25800 [UQT58221.1]
  M4V62_06370 (PelF) [UQT61398.1]
  M4V62_35050 [UQT59859.1]
  M4V62_30420 [UQT59023.1]
  M4V62_34475 [UQT59757.1]
  M4V62_16375 [UQT56546.1]
  M4V62_32660 [UQT59436.1]
  M4V62_28765 [UQT58733.1]
  M4V62_29285 [UQT58822.1]
  M4V62_35045 [UQT59858.1]
  M4V62_25700 [UQT58207.1]
  M4V62_16350 [UQT56543.1]
  M4V62_23190 (MshA) [UQT57765.1]
  M4V62_32830 [UQT59465.1]
  M4V62_06520 [UQT54774.1]
  M4V62_06480 [UQT54766.1]
  M4V62_05895 (GlgA) [UQT54665.1]
  M4V62_04115 (fragment) [UQT54332.1]
GT20
  M4V62_23470 [UQT57813.1]
GT28
  M4V62_14595 [UQT56221.1]
  M4V62_30685 (MurG) [UQT59075.1]
GT35
  M4V62_14370 (GlgP) [UQT56184.1]
GT39
  M4V62_24770 [UQT58043.1]
GT51
  M4V62_24375 [UQT57973.1]
  M4V62_20450 [UQT57280.1]
  M4V62_21710 [UQT57510.1]
  M4V62_16585 [UQT56585.1]
  M4V62_26385 [UQT58324.1]
GT81
  M4V62_23480 [UQT57815.1]
GT87
  M4V62_27915 [UQT58592.1]
  M4V62_29190 [UQT58804.1]
GT89
  M4V62_27215 [UQT58468.1]
GT119
  M4V62_30680 (FtsW) [UQT59074.1]
  M4V62_27770 (RodA) [UQT58569.1]
  M4V62_21430 [UQT57462.1]
  M4V62_15075 [UQT56313.1]
GT121
  M4V62_16365 [UQT61546.1]
GTnc
  M4V62_07645 [UQT61416.1]
  M4V62_32860 [UQT59470.1]
  M4V62_17140 [UQT56683.1]
  M4V62_25500 [UQT58172.1]
  M4V62_25795 [UQT58220.1]
  M4V62_33055 [UQT61804.1]
PL1
  M4V62_37295 [UQT60269.1]
  M4V62_37360 [UQT60280.1]
  M4V62_37375 [UQT60283.1]
PL1+CE8
  M4V62_24410 [UQT57978.1]
PL3
  M4V62_37480 [UQT60301.1]
  M4V62_37345 [UQT60277.1]
PL8
  M4V62_10665 [UQT55514.1]
  M4V62_07500 [UQT54952.1]
  M4V62_03810 [UQT54275.1]
PL9
  M4V62_37235 [UQT60257.1]
  M4V62_02485 [UQT54032.1]
PL11
  M4V62_37330 [UQT60274.1]
PL12
  M4V62_06505 [UQT54771.1]
PL26
  M4V62_37440 [UQT60295.1]
PL31
  M4V62_31235 [UQT59181.1]
PL38
  M4V62_39345 [UQT60646.1]
CE1
  M4V62_40955 [UQT61900.1]
CE4
  M4V62_41820 [UQT61092.1]
  M4V62_10495 [UQT61460.1]
  M4V62_23550 [UQT57827.1]
  M4V62_05610 [UQT54615.1]
CE4+GT2
  M4V62_25915 [UQT61684.1]
CE7
  M4V62_05920 [UQT54669.1]
CE8
  M4V62_37355 [UQT60279.1]
CE9
  M4V62_23435 (NagA) [UQT57807.1]
CE12
  M4V62_37365 [UQT60281.1]
CE14
  M4V62_16875 (McA) [UQT56635.1]
  M4V62_16050 (MshB) [UQT56487.1]
  M4V62_38200 [UQT60434.1]
AA10
  M4V62_32980 [UQT59493.1]
  M4V62_26670 [UQT58372.1]
  M4V62_03515 [UQT54221.1]
  M4V62_07105 [UQT54882.1]
  M4V62_41130 [UQT61905.1]
CBM2+GH18
  M4V62_14835 [UQT56267.1]
CBM6
  M4V62_38130 [UQT60421.1]
  M4V62_08630 [UQT55156.1]
  M4V62_07400 [UQT54934.1]
CBM12
  M4V62_14315 [UQT56176.1]
CBM13
  M4V62_16560 [UQT56580.1]
  M4V62_42560 [UQT61225.1]
  M4V62_07460 [UQT54945.1]
CBM16+GH18
  M4V62_00630 [UQT61328.1]
CBM32
  M4V62_28435 [UQT61732.1]
CBM32+CBM32+GH16
  M4V62_11780 [UQT55721.1]
CBM32+GH87
  M4V62_16490 [UQT56566.1]
CBM32+GH92+CBMnc
  M4V62_11525 (fragment) [UQT55673.1]
CBM35
  M4V62_00860 [UQT61330.1]
  M4V62_23420 [UQT57804.1]
CBM48+GH13
  M4V62_14400 (GlgB) [UQT61515.1]
  M4V62_14305 (GlgX) [UQT56174.1]
  M4V62_10925 (GlgX) [UQT55564.1]
  M4V62_41970 (GlgX) [UQT61122.1]
  M4V62_10955 (TreZ) [UQT61466.1]
  M4V62_41995 (GlgB) [UQT61127.1]
CBM50+GHnc
  M4V62_41600 [UQT61051.1]
CBM61+GH53
  M4V62_37165 [UQT61861.1]
CBM67+GH78
  M4V62_38860 [UQT60558.1]
CBMnc
  M4V62_41755 [UQT61079.1]
  M4V62_02600 [UQT54054.1]